Amino Acid Metabolism in Lacunisphaera limnophila IG16b
Subsystem of EMBL GEMs Lacunisphaera limnophila IG16b, a genome-scale metabolic model of Lacunisphaera limnophila IG16b. It holds 5 reactions and 5 genes.
The model file names no subsystems; reactions are grouped by the subsystem or pathway that their identifiers have in BiGG, VMH, KEGG or MetaCyc, so a group may be only a fragment of its pathway.

reaction | equation | compartment | EC | gene rule | PMID
ALAD_L: L-alanine dehydrogenase | L-Alanine + H2O + NAD+ => H+ + NADH + Ammonium + Pyruvate | cytosol | 1.4.1.1 | WP_069963259.1 | -
LDAPAT: LL-diaminopimelate aminotransferase | LL-2,6-Diaminoheptanedioate + 2-Oxoglutarate => L-Glutamate + H+ + H2O + 2,3,4,5-Tetrahydrodipicolinate | cytosol | 2.6.1.83 | WP_069960938.1 | -
ORNTAC: Ornithine transacetylase | N2-Acetyl-L-ornithine + L-Glutamate <=> N-Acetyl-L-glutamate + Ornithine | cytosol | 2.3.1.35 | WP_069961118.1 or WP_069961641.1 | -
PUTA3 | L-Glutamate 5-semialdehyde + H2O + NAD+ => L-Glutamate + 2 H+ + NADH | cytosol | 1.2.1.88 | WP_083270094.1 | -
STPT1: Phosphoserine:homoserine phosphotransferase | L-Homoserine + O-Phospho-L-serine => O-Phospho-L-homoserine + L-Serine | cytosol | - | - | -

Genes: WP_069963259.1, WP_069960938.1, WP_069961118.1, WP_069961641.1, WP_083270094.1